# DENND11
Organism: Homo sapiens
Evidence: text mining, prediction, high-throughput screens or automatic expansion of pathway diagrams; not curated as such by hand
Identifier: A4D1U4
Protein name: DENN domain-containing protein 11

Text-mined or predicted regulation:
Transcription factors without a cited paper, each regulates transcription of DENND11: CEBPA, CTCF, EGR1, FOXA1, GATA3, HNF4A, SOX2, TFAP2C [PAZAR, DoRothEA confidence D]

Intercellular roles and location: intracellular